One subsystem of EMBL GEMs Psychrobacter pacificensis DSM 23406, a genome-scale metabolic model of Psychrobacter pacificensis DSM 23406: 5 reactions and 2 genes.
The model file names no subsystems; reactions are grouped by the subsystem or pathway that their identifiers have in BiGG, VMH, KEGG or MetaCyc, so a group may be only a fragment of its pathway.

- O2 + 3,4-Dihydroxybenzoate => 2 H+ + Cis,cis-Butadiene-1,2,4-tricarboxylate in the cytosol. Protocatechuate 3 4 dioxygenase (EC 1.13.11.3), no gene assigned.
- H+ + Cis,cis-Butadiene-1,2,4-tricarboxylate => 4-Carboxymuconolactone in the cytosol. MUCCY kt (EC 5.5.1.2), no gene assigned.
- H+ + 4-Carboxymuconolactone => CO2 + 5-Oxo-4,5-dihydrofuran-2-acetate in the cytosol. 4CMLCL kt (EC 4.1.1.44), encoded by GYK50_RS04630 [WP_093068025_1].
- H2O + 5-Oxo-4,5-dihydrofuran-2-acetate => H+ + 3-Oxoadipate in the cytosol. 3-oxoadipate enol-lactone hydrolase (EC 3.1.1.24), encoded by WP_093068037.1.
- Succinyl-CoA + 3-Oxoadipate => 3-Oxoadipyl-CoA + Succinate in the cytosol. 3-oxoadipate CoA-transferase (EC 2.8.3.6), no gene assigned.

Subsystem: Aromatic Compounds Degradation, B Ketoadipate pathway